Organism: Plectonema cf. radiosum LEGE 06105. Proteins placed by automatic annotation (unreviewed entries).

Other members. Genes: IQ247_04025 (A0A8J7F2L1)

Pathway: glycogen metabolism (glycan biosynthesis) in Plectonema cf. radiosum LEGE 06105.
